L-lysine biosynthesis via DAP pathway in Maribacter hydrothermalis

Class: Amino-acid biosynthesis. Proteins placed by automatic annotation (unreviewed entries).

Sub-pathway: (S)-tetrahydrodipicolinate from L-aspartate
Step 1 of 4: aspartate kinase (EC 2.7.2.4). Genes: A9200_01735 (A0A1B7ZEZ9)
  L-aspartate + ATP = 4-phospho-L-aspartate + ADP [RHEA:23776]
Step 1 of 4: aspartate kinase (EC 2.7.2.4); homoserine dehydrogenase (EC 1.1.1.3). Genes: A9200_10065 (A0A1B7YZZ5)
  L-aspartate + ATP = 4-phospho-L-aspartate + ADP [RHEA:23776]
  L-homoserine + NAD(+) = L-aspartate 4-semialdehyde + NADH + H(+) [RHEA:15757]
  L-homoserine + NADP(+) = L-aspartate 4-semialdehyde + NADPH + H(+) [RHEA:15761]
Step 1 of 4: aspartate kinase (EC 2.7.2.4); homoserine dehydrogenase (EC 1.1.1.3). Genes: A9200_12590 (A0A1B7ZDS2)
  L-aspartate + ATP = 4-phospho-L-aspartate + ADP [RHEA:23776]
  L-homoserine + NADP(+) = L-aspartate 4-semialdehyde + NADPH + H(+) [RHEA:15761]
  L-homoserine + NAD(+) = L-aspartate 4-semialdehyde + NADH + H(+) [RHEA:15757]
Step 2 of 4: aspartate-semialdehyde dehydrogenase (EC 1.2.1.11). Genes: asd (A9200_07565, A0A1B7Z4L9)
  L-aspartate 4-semialdehyde + phosphate + NADP(+) = 4-phospho-L-aspartate + NADPH + H(+) [RHEA:24284]
Step 3 of 4: 4-hydroxy-tetrahydrodipicolinate synthase (EC 4.3.3.7). Genes: dapA (A9200_03915, A0A1B7Z7Z3)
  L-aspartate 4-semialdehyde + pyruvate = (2S,4S)-4-hydroxy-2,3,4,5-tetrahydrodipicolinate + H2O + H(+) [RHEA:34171]
Step 4 of 4: 4-hydroxy-tetrahydrodipicolinate reductase (EC 1.17.1.8). Genes: dapB (A9200_13575, A0A1B7ZDA7)
  (S)-2,3,4,5-tetrahydrodipicolinate + NADP(+) + H2O = (2S,4S)-4-hydroxy-2,3,4,5-tetrahydrodipicolinate + NADPH + H(+) [RHEA:35331]
  (S)-2,3,4,5-tetrahydrodipicolinate + NAD(+) + H2O = (2S,4S)-4-hydroxy-2,3,4,5-tetrahydrodipicolinate + NADH + H(+) [RHEA:35323]

Sub-pathway: DL-2,6-diaminopimelate from LL-2,6-diaminopimelate
Step 1 of 1: diaminopimelate epimerase (EC 5.1.1.7). Genes: dapF (A9200_03775, A0A1B7Z7V9)
  (2S,6S)-2,6-diaminopimelate = meso-2,6-diaminopimelate [RHEA:15393]

Sub-pathway: L-lysine from DL-2,6-diaminopimelate
Step 1 of 1: diaminopimelate decarboxylase (EC 4.1.1.20). Genes: lysA (A9200_09230, A0A1B7Z1N1)
  meso-2,6-diaminopimelate + H(+) = L-lysine + CO2 [RHEA:15101]
